Organism: Manihot esculenta
Source: MapMan bin assignment (MapMan store resource 540)

Genes assigned to this bin (11):
- LOC110606723 (classical arabinogalactan protein 10)
- LOC110613094 (classical arabinogalactan protein 10)
- LOC110615619 (classical arabinogalactan protein 26)
- LOC110618691 (merozoite surface protein CMZ-8)
- LOC110619051 (classical arabinogalactan protein 5)
- LOC110619595 (classical arabinogalactan protein 1)
- LOC110624474 (classical arabinogalactan protein 9)
- LOC110626913 (pectinesterase inhibitor 10)
- LOC110627426 (vegetative cell wall protein gp1)
- LOC110629415 (classical arabinogalactan protein 4)
- LOC122723386 (classical arabinogalactan protein 25-like)

MapMan bin: Cell wall organisation > cell wall proteins > hydroxyproline-rich glycoprotein activities > arabinogalactan-protein activities > classical arabinogalactan protein
Identifier: 21.4.1.1.1
Parent bin: Cell wall organisation > cell wall proteins > hydroxyproline-rich glycoprotein activities > arabinogalactan-protein activities
